Organism: Orrella dioscoreae. Proteins placed by automatic annotation (unreviewed entries).

Member: anhydro-N-acetylmuramic acid kinase (EC 2.7.1.170). Genes: anmK (ODI_R0711, A0A1C3JXR8)
  1,6-anhydro-N-acetyl-beta-muramate + ATP + H2O = N-acetyl-D-muramate 6-phosphate + ADP + H(+) [RHEA:24952]

Pathway: 1,6-anhydro-N-acetylmuramate degradation (amino-sugar metabolism) in Orrella dioscoreae.
